Protein homeostasis > protein quality control > plastidial Hsp70 chaperone system > nucleotide exchange factor (CGE)
Pisum sativum, MapMan bin assignment (PLAZA 5.0)

Identifier: 19.1.4.3
Parent bin: Protein homeostasis > protein quality control > plastidial Hsp70 chaperone system

Genes assigned to this bin (2):
- Psat5g135800
- Psat3g085320
